MapMan bin: Redox homeostasis > thiol-based redox regulation > thioredoxin activities > O-type thioredoxin
Species: Trifolium pratense
Database: MapMan bin assignment (PLAZA 5.0)
Identifier: 10.4.3.3
Parent bin: Redox homeostasis > thiol-based redox regulation > thioredoxin activities

Genes assigned to this bin (1):
- TPR.G31242
